Type VII secretion system in Salicibibacter kimchii NKC1-1

Genome GCF_003336365.1 (Bacilli); 1 of 11 orthologous groups present.

- EccE, Type VII secretion system protein EccE (COG6050): DT065_RS17800 (WP_227002661.1, 114 aa)
Not found in this genome: EccA (COG1223), EccB (COG6049), EccC (COG6062), EspE (COG6052), EspF (COG6053), EspG (COG6054), EspH (COG6055), EspJ (COG6056), EspK (COG6057), EssA (COG6051)
